A KEGG organism pathway
Organism: Caldithrix abyssi (Prokaryotes > Bacteria > Calditrichota > Caldithrix)
Derived from the reference map by orthology, which does not show that the pathway is active here.

Reaction sequence 1
Step 1: alpha-D-Glucose => alpha-D-Glucose 6-phosphate. ATP + alpha-D-Glucose <=> ADP + alpha-D-Glucose 6-phosphate (R01786, EC 2.7.1.2). Catalysed by glucokinase: Cabys_1958, Cabys_2666, Cabys_3485.
Step 2: alpha-D-Glucose 6-phosphate <=> D-Fructose 6-phosphate (R13199, EC 5.3.1.9). Catalysed by glucose-6-phosphate isomerase: Cabys_862; glucose/mannose-6-phosphate isomerase: Cabys_3891.
Step 3: D-Fructose 6-phosphate => D-Fructose 1,6-bisphosphate. ATP + D-Fructose 6-phosphate <=> ADP + D-Fructose 1,6-bisphosphate (R00756, EC 2.7.1.11). Catalysed by ATP-dependent phosphofructokinase / diphosphate-dependent phosphofructokinase: pfp (Cabys_1204), pfkA (Cabys_1301).
Step 4: D-Fructose 1,6-bisphosphate <=> Glycerone phosphate + D-Glyceraldehyde 3-phosphate (R01068, EC 4.1.2.13). Catalysed by fructose-bisphosphate aldolase, class II: Cabys_2273; fructose-bisphosphate aldolase, class I: fba (Cabys_1795).
Step 5: Glycerone phosphate <=> D-Glyceraldehyde 3-phosphate. D-Glyceraldehyde 3-phosphate <=> Glycerone phosphate (R01015, EC 5.3.1.1). Catalysed by triosephosphate isomerase (TIM): tpiA (Cabys_2740).
Step 6: D-Glyceraldehyde 3-phosphate <=> 3-Phospho-D-glyceroyl phosphate. D-Glyceraldehyde 3-phosphate + Orthophosphate + NAD+ <=> 3-Phospho-D-glyceroyl phosphate + NADH + H+ (R01061, EC 1.2.1.12). Catalysed by glyceraldehyde 3-phosphate dehydrogenase (phosphorylating): Cabys_2743.
Step 7: 3-Phospho-D-glyceroyl phosphate <=> 3-Phospho-D-glycerate. ATP + 3-Phospho-D-glycerate <=> ADP + 3-Phospho-D-glyceroyl phosphate (R01512, EC 2.7.2.3). Catalysed by phosphoglycerate kinase: pgk (Cabys_2742).
Step 8: 3-Phospho-D-glycerate <=> 2-Phospho-D-glycerate. 2-Phospho-D-glycerate <=> 3-Phospho-D-glycerate (R01518, EC 5.4.2.12). Catalysed by 2,3-bisphosphoglycerate-independent phosphoglycerate mutase: gpmI (Cabys_791).
Step 9: 2-Phospho-D-glycerate <=> Phosphoenolpyruvate. 2-Phospho-D-glycerate <=> Phosphoenolpyruvate + H2O (R00658, EC 4.2.1.11). Catalysed by enolase 1/2/3: Cabys_2868.
Step 10: Phosphoenolpyruvate => Pyruvate. ATP + Pyruvate <=> ADP + Phosphoenolpyruvate (R00200, EC 2.7.1.40). Catalysed by pyruvate kinase: Cabys_156.

Reaction sequence 2
Step 1: Oxaloacetate => Phosphoenolpyruvate. ATP + Oxaloacetate <=> ADP + Phosphoenolpyruvate + CO2 (R00341, EC 4.1.1.49). Catalysed by phosphoenolpyruvate carboxykinase (ATP): Cabys_2585, pckA (Cabys_267).
Step 2: Phosphoenolpyruvate <=> 2-Phospho-D-glycerate. Reaction R00658 (Cabys_2868), as in step 9 of reaction sequence 1.
Step 3: 2-Phospho-D-glycerate <=> 3-Phospho-D-glycerate. Reaction R01518 (gpmI), as in step 8 of reaction sequence 1.
Step 4: 3-Phospho-D-glycerate <=> 3-Phospho-D-glyceroyl phosphate. Reaction R01512 (pgk), as in step 7 of reaction sequence 1.
Step 5: 3-Phospho-D-glyceroyl phosphate <=> D-Glyceraldehyde 3-phosphate. Reaction R01061 (Cabys_2743), as in step 6 of reaction sequence 1.
Step 6: D-Glyceraldehyde 3-phosphate <=> Glycerone phosphate. Reaction R01015 (tpiA), as in step 5 of reaction sequence 1.
Step 7: Glycerone phosphate + D-Glyceraldehyde 3-phosphate <=> D-Fructose 1,6-bisphosphate. Reaction R01068 (Cabys_2273, fba), as in step 4 of reaction sequence 1.
Step 8: D-Fructose 1,6-bisphosphate => D-Fructose 6-phosphate. D-Fructose 1,6-bisphosphate + H2O <=> D-Fructose 6-phosphate + Orthophosphate (R00762, EC 3.1.3.11). Catalysed by fructose-1,6-bisphosphatase I: fbp (Cabys_2424).

Reaction sequence 3
Step 1: Pyruvate + Thiamin diphosphate => 2-(alpha-Hydroxyethyl)thiamine diphosphate. Pyruvate + Thiamin diphosphate <=> 2-(alpha-Hydroxyethyl)thiamine diphosphate + CO2 (R00014, EC 1.2.4.1). Catalysed by pyruvate dehydrogenase E1 component: Cabys_3801.
Step 2: 2-(alpha-Hydroxyethyl)thiamine diphosphate + Enzyme N6-(lipoyl)lysine <=> [Dihydrolipoyllysine-residue acetyltransferase] S-acetyldihydrolipoyllysine + Thiamin diphosphate (R03270, EC 1.2.4.1). Catalysed by pyruvate dehydrogenase E1 component: Cabys_3801.
Step 3: [Dihydrolipoyllysine-residue acetyltransferase] S-acetyldihydrolipoyllysine <=> Acetyl-CoA + Enzyme N6-(dihydrolipoyl)lysine. Acetyl-CoA + Enzyme N6-(dihydrolipoyl)lysine <=> CoA + [Dihydrolipoyllysine-residue acetyltransferase] S-acetyldihydrolipoyllysine (R02569, EC 2.3.1.12). Catalysed by pyruvate dehydrogenase E2 component (dihydrolipoyllysine-residue acetyltransferase): Cabys_3800.
- Alternative to steps 1-3: Pyruvate => Acetyl-CoA. Pyruvate + CoA + NAD+ <=> Acetyl-CoA + CO2 + NADH + H+ (R00209, EC 1.2.1.104). Catalysed by pyruvate dehydrogenase E1 component: Cabys_3801; dihydrolipoyl dehydrogenase: Cabys_3799, Cabys_78; pyruvate dehydrogenase E2 component (dihydrolipoyllysine-residue acetyltransferase): Cabys_3800. Alternatively: 2 Reduced ferredoxin + Acetyl-CoA + CO2 + 2 H+ <=> 2 Oxidized ferredoxin + Pyruvate + CoA (R01196, EC 1.2.7.1, 1.2.7.11). Catalysed by 2-oxoglutarate/2-oxoacid ferredoxin oxidoreductase subunit alpha: Cabys_1703; 2-oxoglutarate/2-oxoacid ferredoxin oxidoreductase subunit beta: Cabys_1704; pyruvate-ferredoxin/flavodoxin oxidoreductase: Cabys_262. Alternatively: Pyruvate + CoA + Oxidized flavodoxin <=> Acetyl-CoA + CO2 + Reduced flavodoxin (R10866, EC 1.2.8.1). Catalysed by pyruvate-ferredoxin/flavodoxin oxidoreductase: Cabys_262.
Step 4: Enzyme N6-(dihydrolipoyl)lysine <=> Enzyme N6-(lipoyl)lysine. Enzyme N6-(dihydrolipoyl)lysine + NAD+ <=> Enzyme N6-(lipoyl)lysine + NADH + H+ (R07618, EC 1.8.1.4). Catalysed by dihydrolipoyl dehydrogenase: Cabys_3799, Cabys_78.

Further reactions
- alpha-D-Glucose <=> beta-D-Glucose (R01602, EC 5.1.3.3). Catalysed by aldose 1-epimerase: Cabys_1589, Cabys_2805.
- beta-D-Glucose => beta-D-Glucose 6-phosphate. ATP + beta-D-Glucose <=> ADP + beta-D-Glucose 6-phosphate (R01600, EC 2.7.1.2). Catalysed by glucokinase: Cabys_1958, Cabys_2666, Cabys_3485.
- alpha-D-Glucose 6-phosphate <=> beta-D-Glucose 6-phosphate (R02739, EC 5.3.1.9). Catalysed by glucose-6-phosphate isomerase: Cabys_862; glucose/mannose-6-phosphate isomerase: Cabys_3891.
- alpha-D-Glucose 6-phosphate <=> beta-D-Fructose 6-phosphate (R02740, EC 5.3.1.9). Catalysed by glucose-6-phosphate isomerase: Cabys_862; glucose/mannose-6-phosphate isomerase: Cabys_3891.
- D-Fructose 6-phosphate <=> D-Fructose 1,6-bisphosphate. Diphosphate + D-Fructose 6-phosphate <=> Orthophosphate + D-Fructose 1,6-bisphosphate (R00764, EC 2.7.1.90). Catalysed by ATP-dependent phosphofructokinase / diphosphate-dependent phosphofructokinase: pfp, pfkA.
- Pyruvate <=> Phosphoenolpyruvate. ATP + Pyruvate + Orthophosphate <=> AMP + Phosphoenolpyruvate + Diphosphate (R00206, EC 2.7.9.1). Catalysed by pyruvate, orthophosphate dikinase: Cabys_1403.
- Acetyl-CoA => Acetate. ATP + Acetate + CoA <=> ADP + Acetyl-CoA + Orthophosphate (R00229, EC 6.2.1.13). Catalysed by acetate---CoA ligase (ADP-forming): Cabys_1346.
- Acetate => Acetyl-CoA. ATP + Acetate + CoA <=> AMP + Diphosphate + Acetyl-CoA (R00235, EC 6.2.1.1). Catalysed by acetyl-CoA synthetase: acsA (Cabys_302).
- Acetaldehyde <=> Acetate. Acetaldehyde + NAD+ + H2O <=> Acetate + NADH + H+ (R00710, EC 1.2.1.3). Catalysed by aldehyde dehydrogenase (NAD+): Cabys_1691.
- (S)-Lactate <=> Pyruvate. (S)-Lactate + NAD+ <=> Pyruvate + NADH + H+ (R00703, EC 1.1.1.27). Catalysed by L-lactate dehydrogenase: Cabys_704.
- Ethanol <=> Acetaldehyde. Ethanol + NAD+ <=> Acetaldehyde + NADH + H+ (R00754, EC 1.1.1.1). Catalysed by alcohol dehydrogenase, propanol-preferring: Cabys_2056; alcohol dehydrogenase: Cabys_569.
- D-Glucose 1-phosphate => alpha-D-Glucose. D-Glucose 1-phosphate + H2O <=> alpha-D-Glucose + Orthophosphate (R00947, EC 3.1.3.10). Catalysed by glucose-1-phosphatase: Cabys_3825.
- D-Glucose 1-phosphate <=> alpha-D-Glucose 6-phosphate (R00959, EC 5.4.2.2). Catalysed by phosphomannomutase / phosphoglucomutase: Cabys_3279.

Name of this pathway: Glycolysis / Gluconeogenesis - Caldithrix abyssi
KEGG pathway caby00010
Class: Metabolism > Carbohydrate metabolism

Modules complete in this genome
- Glycolysis, core module involving three-carbon compounds (M00002)
- Gluconeogenesis, oxaloacetate => fructose-6P (M00003)
- Glycolysis (Embden-Meyerhof pathway), glucose => pyruvate (M00001)
- Pyruvate oxidation, pyruvate => acetyl-CoA (M00307)
